Organism: Aquitalea palustris. Proteins placed by automatic annotation (unreviewed entries).

Member: aconitate hydratase (EC 4.2.1.3); 2-methylisocitrate dehydratase (EC 4.2.1.99). Genes: acnB (EAY64_02285, A0A454JMY2)
  citrate = D-threo-isocitrate [RHEA:10336]
  (2S,3R)-3-hydroxybutane-1,2,3-tricarboxylate = 2-methyl-cis-aconitate + H2O [RHEA:17941]
Member: methylisocitrate lyase (EC 4.1.3.30). Genes: prpB (EAY64_13275, A0A454JGQ9)
  (2S,3R)-3-hydroxybutane-1,2,3-tricarboxylate = pyruvate + succinate [RHEA:16809]

Pathway: propanoate degradation (organic acid metabolism) in Aquitalea palustris.
